Pathway: Two-component system - Blautia hydrogenotrophica
KEGG pathway bhv02020
Organism: Blautia hydrogenotrophica (Prokaryotes > Bacteria > Clostridia > Blautia)
The steps and any description are KEGG's general ones. This genome's genes are matched to them by orthology.
Class: Environmental Information Processing > Signal transduction

Interactions and regulation (reference wiring, genes placed by orthology)
* Key: -> activation, -| inhibition, => induced expression, =| repressed expression, --- binding, -+- dissociation, ..> indirect effect, -/- lost interaction, ... state change.
* Orthophosphate is linked to rcsC_3 (relation type not given)
* rcsC_3 -> phoB (phosphorylation)
* Potassium cation -> kdpD_1 group (kdpD_1, kdpD_2, kdpD_3, kdpD_4)
* kdpD_1 group -> kdpE_1/kdpE_2/kdpE_3 (phosphorylation)
* kdpE_1/kdpE_2/kdpE_3 => kdpA; kdpB; kdpC
* Bacitracin is linked to the complex of yxdM + yxdL_5 (relation type not given)
* sasA_3/sasA_15 -> walR_8 (phosphorylation)
* walR_8 => yodJ/BLHYD_12820 [vanY]
* rcsC_1 -> walR_1 (phosphorylation)
* walR_1 => rcsC_1; walR_1
* spoIIAB_2 -> rhaR_2 group (rhaR_2, cheB, BLHYD_01290 [yesN], BLHYD_09910 [yesN], BLHYD_31150 [yesN]) (phosphorylation)
* yxdM -> graS_2
* graS_2 -> graR_2 (phosphorylation)
* graR_2 => yxdL_5; yxdM

Genes
* rcsC_3 (BLHYD_27120): Sensor histidine kinase RcsC [K07636; EC 2.7.13.3]
* phoB (BLHYD_27130): Phosphate regulon transcriptional regulatory protein PhoB [K07658]
* pstS2_1 (BLHYD_14230): Phosphate-binding protein PstS 2 [K02040]
* pstS2_2 (BLHYD_33810): Phosphate-binding protein PstS 2 [K02040]
* BLHYD_28140: hypothetical protein [K04771; EC 3.4.21.107]
* kdpD_1 (BLHYD_21130): Sensor protein KdpD [K07646; EC 2.7.13.3]
* kdpD_2 (BLHYD_34180): Sensor protein KdpD [K07646; EC 2.7.13.3]
* kdpD_3 (BLHYD_34200): Sensor protein KdpD [K07646; EC 2.7.13.3]
* kdpD_4 (BLHYD_34210): Sensor protein KdpD [K07646; EC 2.7.13.3]
* kdpE_1 (BLHYD_21120): KDP operon transcriptional regulatory protein KdpE [K07667]
* kdpE_2 (BLHYD_34170): KDP operon transcriptional regulatory protein KdpE [K07667]
* kdpE_3 (BLHYD_34190): Transcriptional regulatory protein KdpE [K07667]
* kdpA (BLHYD_34240): Potassium-transporting ATPase potassium-binding subunit [K01546]
* kdpB (BLHYD_34230): Potassium-transporting ATPase ATP-binding subunit [K01547; EC 7.2.2.6]
* kdpC (BLHYD_34220): Potassium-transporting ATPase KdpC subunit [K01548]
* srrA_3 (BLHYD_18850): Transcriptional regulatory protein SrrA [K07775]
* dnaA_1 (BLHYD_00010): Chromosomal replication initiator protein DnaA [K02313]
* yxdM (BLHYD_29480): ABC transporter permease protein YxdM [K19084]
* yxdL_5 (BLHYD_29490): ABC transporter ATP-binding protein YxdL [K19083]
* graS_2 (BLHYD_29500): Sensor histidine kinase GraS [K19081; EC 2.7.13.3]
* graR_2 (BLHYD_29510): Response regulator protein GraR [K19082]
* sasA_3 (BLHYD_05130): Adaptive-response sensory-kinase SasA [K18345; EC 2.7.13.3]
* sasA_15 (BLHYD_30310): Adaptive-response sensory-kinase SasA [K18350; EC 2.7.13.3]
* walR_8 (BLHYD_30320): Transcriptional regulatory protein WalR [K18349]
* yodJ (BLHYD_00470): Putative carboxypeptidase YodJ [K07260; EC 3.4.17.14]
* BLHYD_12820: hypothetical protein [K07260; EC 3.4.17.14]
* rcsC_1 (BLHYD_02150): Sensor histidine kinase RcsC [K20487; EC 2.7.13.3]
* walR_1 (BLHYD_02140): Transcriptional regulatory protein WalR [K20488]
* spo0A (BLHYD_20600): Stage 0 sporulation protein A [K07699]
* BLHYD_27660: NAD-dependent malic enzyme [K00027; EC 1.1.1.38]
* BLHYD_02790: hypothetical protein [K02283; EC 7.4.2.8]
* glnA_1 (BLHYD_18920): Glutamine synthetase [K01915; EC 6.3.1.2]
* glnA_2 (BLHYD_18930): Glutamine synthetase [K01915; EC 6.3.1.2]
* glnA_3 (BLHYD_25950): Glutamine synthetase [K01915; EC 6.3.1.2]
* BLHYD_28490: hypothetical protein [K03092]
* dctM_2 (BLHYD_27520): C4-dicarboxylate TRAP transporter large permease protein DctM [K11690]
* spoIIAB_2 (BLHYD_32690): Anti-sigma F factor [K07718; EC 2.7.13.3]
* BLHYD_01290: putative response regulatory protein [K07720]
* BLHYD_09910: putative response regulatory protein [K07720]
* rhaR_2 (BLHYD_11450): HTH-type transcriptional activator RhaR [K07720]
* BLHYD_31150: putative response regulatory protein [K07720]
* cheB (BLHYD_32620): Protein-glutamate methylesterase/protein-glutamine glutaminase [K07720]
* yfkJ (BLHYD_06600): Low molecular weight protein-tyrosine-phosphatase YfkJ [K25307; EC 3.1.3.48]
* mnaA (BLHYD_12010): UDP-N-acetylglucosamine 2-epimerase [K01791; EC 5.1.3.14]
* wecC (BLHYD_11990): UDP-N-acetyl-D-mannosamine dehydrogenase [K02472; EC 1.1.1.336]
